Organism: Oryza alta
Source: MapMan bin assignment (PLAZA 5.0)

Genes assigned to this bin (6):
GWHGAZTO038608 GWHGAZTO038396 GWHGAZTO038613 GWHGAZTO087151 GWHGAZTO087312 GWHGAZTO087311

MapMan bin: Carbohydrate metabolism > starch metabolism > degradation > phosphorylation > glucan, water dikinase (GWD)
Identifier: 3.2.3.1.1
Parent bin: Carbohydrate metabolism > starch metabolism > degradation > phosphorylation
